Pathway: RNA polymerase - Candidatus Hepatoplasma vulgare
KEGG pathway hvu03020
Organism: Candidatus Hepatoplasma vulgare (Prokaryotes > Bacteria > Mycoplasmatota > Hepatoplasma)
The steps and any description are KEGG's general ones. This genome's genes are matched to them by orthology.
Class: Genetic Information Processing > Transcription

## Genes
  rpoB (HPAVJP_1020): DNA-directed RNA polymerase subunit beta [K03043; EC 2.7.7.6]
  rpoC (HPAVJP_1030): DNA-directed RNA polymerase subunit beta' [K03046; EC 2.7.7.6]
  rpoA (HPAVJP_5020): DNA-directed RNA polymerase subunit alpha [K03040; EC 2.7.7.6]
